A KEGG organism pathway
Organism: Sulfuriroseicoccus oceanibius (Prokaryotes > Bacteria > Verrucomicrobiota > Sulfuriroseicoccus)
Genes are placed on KEGG's reference pathway by orthology. The organism may not use every step.

Reaction sequence 1 (genes listed for only part of it)
(1) D-Glyceraldehyde 3-phosphate + Pyruvate <=> 1-Deoxy-D-xylulose 5-phosphate. Pyruvate + D-Glyceraldehyde 3-phosphate <=> 1-Deoxy-D-xylulose 5-phosphate + CO2 (R05636, EC 2.2.1.7). Catalysed by 1-deoxy-D-xylulose-5-phosphate synthase: G3M56_002925.
(2) 1-Deoxy-D-xylulose 5-phosphate => 2-C-Methyl-D-erythritol 4-phosphate. 2-C-Methyl-D-erythritol 4-phosphate + NADP+ <=> 1-Deoxy-D-xylulose 5-phosphate + NADPH + H+ (R05688, EC 1.1.1.267). Catalysed by 1-deoxy-D-xylulose-5-phosphate reductoisomerase: G3M56_005075.
(3) 2-C-Methyl-D-erythritol 4-phosphate => 4-(Cytidine 5'-diphospho)-2-C-methyl-D-erythritol. 2-C-Methyl-D-erythritol 4-phosphate + CTP <=> 4-(Cytidine 5'-diphospho)-2-C-methyl-D-erythritol + Diphosphate (R05633, EC 2.7.7.60). Catalysed by 2-C-methyl-D-erythritol 4-phosphate cytidylyltransferase: G3M56_002935.
(4) 4-(Cytidine 5'-diphospho)-2-C-methyl-D-erythritol => 2-Phospho-4-(cytidine 5'-diphospho)-2-C-methyl-D-erythritol. 4-(Cytidine 5'-diphospho)-2-C-methyl-D-erythritol + ATP <=> 2-Phospho-4-(cytidine 5'-diphospho)-2-C-methyl-D-erythritol + ADP (R05634, EC 2.7.1.148). Catalysed by 4-diphosphocytidyl-2-C-methyl-D-erythritol kinase: ispE (G3M56_013070).
(5) 2-Phospho-4-(cytidine 5'-diphospho)-2-C-methyl-D-erythritol => 2-C-Methyl-D-erythritol 2,4-cyclodiphosphate. 2-Phospho-4-(cytidine 5'-diphospho)-2-C-methyl-D-erythritol <=> 2-C-Methyl-D-erythritol 2,4-cyclodiphosphate + CMP (R05637, EC 4.6.1.12). Catalysed by 2-C-methyl-D-erythritol 2,4-cyclodiphosphate synthase: G3M56_001740.
(6) 2-C-Methyl-D-erythritol 2,4-cyclodiphosphate => 1-Hydroxy-2-methyl-2-butenyl 4-diphosphate. 2-C-Methyl-D-erythritol 2,4-cyclodiphosphate + 2 Reduced ferredoxin <=> 1-Hydroxy-2-methyl-2-butenyl 4-diphosphate + H2O + 2 Oxidized ferredoxin (R08689, EC 1.17.7.1). Catalysed by (E)-4-hydroxy-3-methylbut-2-enyl-diphosphate synthase: ispG (G3M56_013110). Alternatively: 1-Hydroxy-2-methyl-2-butenyl 4-diphosphate + H2O + Oxidized flavodoxin <=> 2-C-Methyl-D-erythritol 2,4-cyclodiphosphate + Reduced flavodoxin (R10859, EC 1.17.7.3). Catalysed by (E)-4-hydroxy-3-methylbut-2-enyl-diphosphate synthase: ispG.
(7) 1-Hydroxy-2-methyl-2-butenyl 4-diphosphate => Isopentenyl diphosphate. 1-Hydroxy-2-methyl-2-butenyl 4-diphosphate + 2 Reduced ferredoxin + 2 H+ <=> Isopentenyl diphosphate + 2 Oxidized ferredoxin + H2O (R05884, EC 1.17.7.4). Catalysed by 4-hydroxy-3-methylbut-2-en-1-yl diphosphate reductase: G3M56_012325.
(8) Isopentenyl diphosphate <=> Dimethylallyl diphosphate. Reaction R01123. No gene is listed for this step.

Reaction sequence 2
(1) Dimethylallyl diphosphate + Isopentenyl diphosphate => Geranyl diphosphate. Dimethylallyl diphosphate + Isopentenyl diphosphate <=> Diphosphate + Geranyl diphosphate (R01658, EC 2.5.1.1). Catalysed by geranylgeranyl diphosphate synthase, type II: G3M56_012715.
(2) Geranyl diphosphate + Isopentenyl diphosphate => trans,trans-Farnesyl diphosphate. Geranyl diphosphate + Isopentenyl diphosphate <=> Diphosphate + trans,trans-Farnesyl diphosphate (R02003, EC 2.5.1.10). Catalysed by geranylgeranyl diphosphate synthase, type II: G3M56_012715.
(3) trans,trans-Farnesyl diphosphate + Isopentenyl diphosphate => Geranylgeranyl diphosphate. trans,trans-Farnesyl diphosphate + Isopentenyl diphosphate <=> Diphosphate + Geranylgeranyl diphosphate (R02061, EC 2.5.1.29). Catalysed by geranylgeranyl diphosphate synthase, type II: G3M56_012715.

Further reactions
- Acetyl-CoA <=> Acetoacetyl-CoA. 2 Acetyl-CoA <=> CoA + Acetoacetyl-CoA (R00238, EC 2.3.1.9). Catalysed by acetyl-CoA C-acetyltransferase: G3M56_009620.
- (S)-3-Hydroxy-3-methylglutaryl-CoA => (R)-Mevalonate. (R)-Mevalonate + CoA + 2 NADP+ <=> (S)-3-Hydroxy-3-methylglutaryl-CoA + 2 NADPH + 2 H+ (R02082, EC 1.1.1.34). Catalysed by hydroxymethylglutaryl-CoA reductase (NADPH): G3M56_010095.
- 1-Hydroxy-2-methyl-2-butenyl 4-diphosphate => Dimethylallyl diphosphate. Dimethylallyl diphosphate + 2 Oxidized ferredoxin + H2O <=> 1-Hydroxy-2-methyl-2-butenyl 4-diphosphate + 2 Reduced ferredoxin + 2 H+ (R08210, EC 1.17.7.4). Catalysed by 4-hydroxy-3-methylbut-2-en-1-yl diphosphate reductase: G3M56_012325.
- trans,trans-Farnesyl diphosphate => di-trans,poly-cis-Undecaprenyl diphosphate. trans,trans-Farnesyl diphosphate + 8 Isopentenyl diphosphate <=> di-trans,poly-cis-Undecaprenyl diphosphate + 8 Diphosphate (R06447, EC 2.5.1.31). Catalysed by undecaprenyl diphosphate synthase: G3M56_010860.
- trans,trans-Farnesyl diphosphate => all-trans-Octaprenyl diphosphate. trans,trans-Farnesyl diphosphate + 5 Isopentenyl diphosphate <=> all-trans-Octaprenyl diphosphate + 5 Diphosphate (R09248, EC 2.5.1.90). Catalysed by octaprenyl-diphosphate synthase: G3M56_006290.
- S-Farnesyl protein => Protein C-terminal S-farnesyl-L-cysteine. S-Farnesyl protein + H2O <=> Protein C-terminal S-farnesyl-L-cysteine + Peptide (R09845, EC 3.4.24.84). Catalysed by STE24 endopeptidase: G3M56_011905.

This pathway is Terpenoid backbone biosynthesis - Sulfuriroseicoccus oceanibius.
KEGG pathway soa00900
Class: Metabolism > Metabolism of terpenoids and polyketides
